Molybdopterin biosynthesis in Lutimaribacter saemankumensis

Class: Cofactor biosynthesis. Proteins placed by automatic annotation (unreviewed entries).

Member: molybdopterin synthase (EC 2.8.1.12). Genes: SAMN05421850_10449 (A0A1G8M5A9)
  2 [molybdopterin-synthase sulfur-carrier protein]-C-terminal-Gly-aminoethanethioate + cyclic pyranopterin phosphate + H2O = molybdopterin + 2 [molybdopterin-synthase sulfur-carrier protein]-C-terminal Gly-Gly + 2 H(+) [RHEA:26333]
Member: molybdopterin molybdotransferase (EC 2.10.1.1). Genes: SAMN05421850_101235 (A0A1G8GV43)
  adenylyl-molybdopterin + molybdate = Mo-molybdopterin + AMP + H(+) [RHEA:35047]
Member: GTP 3',8-cyclase (EC 4.1.99.22). Genes: moaA (SAMN05421850_101792, A0A1G8I713)
  GTP + AH2 + S-adenosyl-L-methionine = (8S)-3',8-cyclo-7,8-dihydroguanosine 5'-triphosphate + 5'-deoxyadenosine + L-methionine + A + H(+) [RHEA:49576]
Member: cyclic pyranopterin monophosphate synthase (EC 4.6.1.17). Genes: moaC (SAMN05421850_101236, A0A1G8GVE6)
  (8S)-3',8-cyclo-7,8-dihydroguanosine 5'-triphosphate = cyclic pyranopterin phosphate + diphosphate [RHEA:49580]
Other members. Genes: SAMN05421850_101631 (A0A1G8HSH0), SAMN05421850_10356 (A0A1G8KVK3)
